Organism: Populus trichocarpa
Source: PlantRegMap
Method: promoter motif matches that lie in conserved elements or pass the FunTFBS conservation filter

Targets with a functional binding site (FunTFBS) (32):
Potri.001G032800, Potri.001G427700, Potri.002G060700, Potri.003G138600, Potri.003G202900, Potri.004G121600, Potri.005G078800, Potri.005G164600, Potri.005G242200, Potri.006G155000, Potri.006G201500, Potri.008G046900, Potri.008G056400, Potri.008G060900, Potri.008G063400, Potri.009G120100, Potri.010G086000, Potri.010G110800, Potri.010G214700, Potri.010G215700, Potri.010G215800, Potri.010G250000, Potri.010G250100, Potri.011G005700, Potri.014G098200,
Potri.015G018000, Potri.015G056400, Potri.016G033100, Potri.017G118100, Potri.018G006000, Potri.018G020700, Potri.T165900

Targets with a motif in a conserved element (108):
Potri.001G044500, Potri.009G152600, Potri.005G096200, Potri.006G214300, Potri.005G035900, Potri.010G006600, Potri.006G202600, Potri.014G117000, Potri.019G017100, Potri.010G021400, Potri.006G112900, Potri.010G021300, Potri.006G239700, Potri.013G137400, Potri.001G301300, Potri.001G201300, Potri.001G201000, Potri.006G269400, Potri.010G082200, Potri.006G123400, Potri.009G152700, Potri.009G148900, Potri.002G259100, Potri.018G033300, Potri.008G167000,
Potri.001G233600, Potri.011G074800, Potri.003G143300, Potri.003G004600, Potri.002G070700, Potri.001G170400, Potri.008G193400, Potri.019G077200, Potri.005G260400, Potri.003G179300, Potri.014G006200, Potri.005G109600, Potri.001G205400, Potri.001G093200, Potri.T166900, Potri.019G028300, Potri.009G079300, Potri.015G083300, Potri.018G039000, Potri.004G103900, Potri.004G061300, Potri.018G133900, Potri.003G115200, Potri.019G107500, Potri.006G250700,
Potri.010G247800, Potri.019G106100, Potri.006G263600, Potri.014G151900, Potri.006G153500, Potri.010G149900, Potri.010G036400, Potri.008G101400, Potri.016G026800, Potri.004G191500, Potri.019G028200, Potri.001G214100, Potri.012G111100, Potri.012G113900, Potri.016G026300, Potri.016G026200, Potri.004G072000, Potri.006G043800, Potri.003G182200, Potri.003G106900, Potri.006G129900, Potri.004G188200, Potri.018G129200, Potri.019G115600, Potri.006G019600,
Potri.001G472900, Potri.016G025900, Potri.013G136900, Potri.011G070500, Potri.012G018200, Potri.002G023900, Potri.006G140900, Potri.001G239300, Potri.009G079200, Potri.013G137000, Potri.011G154400, Potri.T006600, Potri.013G061500, Potri.004G066300, Potri.017G102200, Potri.009G007300, Potri.015G075300, Potri.001G170800, Potri.008G069100, Potri.005G131300, Potri.008G164100, Potri.011G113600, Potri.017G070700, Potri.004G088100, Potri.009G031000,
Potri.008G128500, Potri.017G149000, Potri.009G136600, Potri.008G157300, Potri.002G196800, Potri.011G097400, Potri.019G106500, Potri.009G004900

Regulon: Potri.001G044500 targets
